Organism: Mycobacterium simulans. Proteins placed by automatic annotation (unreviewed entries).

Sub-pathway: 1-deoxy-D-xylulose 5-phosphate from D-glyceraldehyde 3-phosphate and pyruvate
Step 1 of 1: 1-deoxy-D-xylulose-5-phosphate synthase (EC 2.2.1.7). Genes: dxs (MSIMFB_02069, A0A7Z7ILL3)
  D-glyceraldehyde 3-phosphate + pyruvate + H(+) = 1-deoxy-D-xylulose 5-phosphate + CO2 [RHEA:12605]

Pathway: 1-deoxy-D-xylulose 5-phosphate biosynthesis (metabolic intermediate biosynthesis) in Mycobacterium simulans.
